Protein glycosylation in Cystoisospora suis

Class: Protein modification. Proteins placed by automatic annotation (unreviewed entries).

Member: UDP-N-acetylglucosamine--dolichyl-phosphate N-acetylglucosaminephosphotransferase (EC 2.7.8.15). Genes: CSUI_001970 (A0A2C6LAI7)
  a di-trans,poly-cis-dolichyl phosphate + UDP-N-acetyl-alpha-D-glucosamine = an N-acetyl-alpha-D-glucosaminyl-diphospho-di-trans,poly-cis-dolichol + UMP [RHEA:13289]
Member: dolichyl-phosphate beta-D-mannosyltransferase (EC 2.4.1.83). Genes: CSUI_002430 (A0A2C6L837)
  a di-trans,poly-cis-dolichyl phosphate + GDP-alpha-D-mannose = a di-trans,poly-cis-dolichyl beta-D-mannosyl phosphate + GDP [RHEA:21184]
Member: dolichyl-diphosphooligosaccharide--protein glycotransferase (EC 2.4.99.18). Genes: CSUI_008737 (A0A2C6JLL1)
  a di-trans,poly-cis-dolichyl diphosphooligosaccharide + L-asparaginyl-[protein] = N(4)-(oligosaccharide-(1->4)-N-acetyl-beta-D-glucosaminyl-(1->4)-N-acetyl-beta-D-glucosaminyl)-L-asparaginyl-[protein] + a di-trans,poly-cis-dolichyl diphosphate + H(+) [RHEA:22980]
Member: GDP-Man:Man2GlcNAc2-PP-dolichol alpha-1,6-mannosyltransferase (EC 2.4.1.257); GDP-Man:Man1GlcNAc2-PP-dolichol alpha-1,3-mannosyltransferase (EC 2.4.1.132). Genes: CSUI_001186 (A0A2C6KLP9)
  an alpha-D-Man-(1->3)-beta-D-Man-(1->4)-beta-D-GlcNAc-(1->4)-alpha-D-GlcNAc-diphospho-di-trans,poly-cis-dolichol + GDP-alpha-D-mannose = an alpha-D-Man-(1->3)-[alpha-D-Man-(1->6)]-beta-D-Man-(1->4)-beta-D-GlcNAc-(1->4)-alpha-D-GlcNAc-diphospho-di-trans,poly-cis-dolichol + GDP + H(+) [RHEA:29519]
  a beta-D-Man-(1->4)-beta-D-GlcNAc-(1->4)-alpha-D-GlcNAc-diphospho-di-trans,poly-cis-dolichol + GDP-alpha-D-mannose = an alpha-D-Man-(1->3)-beta-D-Man-(1->4)-beta-D-GlcNAc-(1->4)-alpha-D-GlcNAc-diphospho-di-trans,poly-cis-dolichol + GDP + H(+) [RHEA:29515]
Other members. Genes: CSUI_011193 (A0A2C6KES4), CSUI_008811 (A0A2C6KLK0), CSUI_006763 (A0A2C6KPD2), CSUI_006145 (A0A2C6KV42), CSUI_005884 (A0A2C6KWE6), CSUI_003151 (A0A2C6L3S0), CSUI_000956 (A0A2C6LDF7), CSUI_000818 (A0A2C6LES2), CSUI_000045 (A0A2C6LH93)
